MapMan bin: External stimuli response > symbiont > symbiosis signalling pathway > NSP1-NSP2 nodulation initiation complex
Species: Triticum aestivum
Database: MapMan bin assignment (PLAZA 5.0)
Identifier: 26.10.1.6
Parent bin: External stimuli response > symbiont > symbiosis signalling pathway
Child terms with annotated genes: External stimuli response > symbiont > symbiosis signalling pathway > NSP1-NSP2 nodulation initiation complex > component NSP1 (3); External stimuli response > symbiont > symbiosis signalling pathway > NSP1-NSP2 nodulation initiation complex > component NSP2 (3)

External stimuli response > symbiont > symbiosis signalling pathway > NSP1-NSP2 nodulation initiation complex > component NSP1 (3):
TraesCS2A03G1085400 TraesCS2B03G1217100 TraesCS2D03G1027700

External stimuli response > symbiont > symbiosis signalling pathway > NSP1-NSP2 nodulation initiation complex > component NSP2 (3):
LOC123081814, LOC123094976, LOC123100056
